# Protein biosynthesis > translation initiation > Pre-Initiation Complex (PIC) module > eIF3 mRNA-to-PIC binding complex > component eIF3h

Organism: Hordeum vulgare
Source: MapMan bin assignment (PLAZA 5.0)

Genes assigned to this bin (1):
- Horvu_MOREX_2H01G408700

Identifier: 17.4.1.3.8
Parent bin: Protein biosynthesis > translation initiation > Pre-Initiation Complex (PIC) module > eIF3 mRNA-to-PIC binding complex
